Riboflavin metabolism - Thauera chlorobenzoica
KEGG pathway tcl00740
Organism: Thauera chlorobenzoica (Prokaryotes > Bacteria > Betaproteobacteria > Thauera)
Projected from a reference pathway through KEGG orthologs, so not all of it need apply to this organism.
Class: Metabolism > Metabolism of cofactors and vitamins

Riboflavin biosynthesis, plants and bacteria, GTP => riboflavin/FMN/FAD (module M00125, partly present):
(1) GTP => 2,5-Diamino-6-(5-phospho-D-ribosylamino)pyrimidin-4(3H)-one. GTP + 4 H2O <=> Formate + 2,5-Diamino-6-(5-phospho-D-ribosylamino)pyrimidin-4(3H)-one + 2 Orthophosphate (R00425, EC 3.5.4.25). Catalysed by GTP cyclohydrolase II: Tchl_3070, Tchl_2368; 3,4-dihydroxy 2-butanone 4-phosphate synthase / GTP cyclohydrolase II: Tchl_1195.
(2) 2,5-Diamino-6-(5-phospho-D-ribosylamino)pyrimidin-4(3H)-one => 5-Amino-6-(5'-phosphoribosylamino)uracil. 2,5-Diamino-6-(5-phospho-D-ribosylamino)pyrimidin-4(3H)-one + H2O <=> 5-Amino-6-(5'-phosphoribosylamino)uracil + Ammonia (R03459, EC 3.5.4.26). Catalysed by diaminohydroxyphosphoribosylaminopyrimidine deaminase / 5-amino-6-(5-phosphoribosylamino)uracil reductase: Tchl_3311.
(3) 5-Amino-6-(5'-phosphoribosylamino)uracil => 5-Amino-6-(5'-phospho-D-ribitylamino)uracil. 5-Amino-6-(5'-phospho-D-ribitylamino)uracil + NADP+ <=> 5-Amino-6-(5'-phosphoribosylamino)uracil + NADPH + H+ (R03458, EC 1.1.1.193). Catalysed by diaminohydroxyphosphoribosylaminopyrimidine deaminase / 5-amino-6-(5-phosphoribosylamino)uracil reductase: Tchl_3311.
(4) 5-Amino-6-(5'-phospho-D-ribitylamino)uracil => 5-Amino-6-(1-D-ribitylamino)uracil. Reaction R07280. No gene is listed for this step.
(5) New starting compound: D-Ribulose 5-phosphate => L-3,4-Dihydroxybutan-2-one 4-phosphate. D-Ribulose 5-phosphate <=> L-3,4-Dihydroxybutan-2-one 4-phosphate + Formate (R07281, EC 4.1.99.12). Catalysed by 3,4-dihydroxy 2-butanone 4-phosphate synthase / GTP cyclohydrolase II: Tchl_1195.
(6) 5-Amino-6-(1-D-ribitylamino)uracil + L-3,4-Dihydroxybutan-2-one 4-phosphate => 6,7-Dimethyl-8-(D-ribityl)lumazine. 5-Amino-6-(1-D-ribitylamino)uracil + L-3,4-Dihydroxybutan-2-one 4-phosphate <=> 6,7-Dimethyl-8-(D-ribityl)lumazine + 2 H2O + Orthophosphate (R04457, EC 2.5.1.78). Catalysed by 6,7-dimethyl-8-ribityllumazine synthase: Tchl_1194.
(7) 6,7-Dimethyl-8-(D-ribityl)lumazine => Riboflavin. 2 6,7-Dimethyl-8-(D-ribityl)lumazine <=> Riboflavin + 5-Amino-6-(1-D-ribitylamino)uracil (R00066, EC 2.5.1.9). Catalysed by riboflavin synthase: Tchl_1196.
(8) Riboflavin => FMN. ATP + Riboflavin <=> ADP + FMN (R00549, EC 2.7.1.26). Catalysed by riboflavin kinase / FMN adenylyltransferase: Tchl_2488.
(9) FMN => FAD. ATP + FMN <=> Diphosphate + FAD (R00161, EC 2.7.7.2). Catalysed by riboflavin kinase / FMN adenylyltransferase: Tchl_2488.

Further reactions:
* Reduced FMN => Dimethylbenzimidazole. Reduced FMN + Oxygen <=> Dimethylbenzimidazole + D-Erythrose 4-phosphate + H2O (R09083, EC 1.13.11.79). Catalysed by 5,6-dimethylbenzimidazole synthase: Tchl_0969.
* Dimethylallyl phosphate + Reduced FMN => Prenylated FMNH2. Dimethylallyl phosphate + Reduced FMN <=> Prenylated FMNH2 + Orthophosphate (R11225, EC 2.5.1.129). Catalysed by flavin prenyltransferase: Tchl_1913, Tchl_3089, Tchl_3081.
* Dimethylallyl diphosphate => Dimethylallyl phosphate. Dimethylallyl diphosphate + H2O <=> Dimethylallyl phosphate + Orthophosphate (R12896, EC 3.6.1.-). Catalysed by ADP-ribose diphosphatase: Tchl_2917.
